# Plant reproduction > flowering > autonomous floral-promotion pathway > flowering time factor (FLK)

Organism: Solanum lycopersicum
Source: MapMan bin assignment (MapMan store resource 539)

Genes assigned to this bin (3):
- Solyc01g097010
- Solyc09g066120
- Solyc06g084000

Identifier: 28.1.2.2
Parent bin: Plant reproduction > flowering > autonomous floral-promotion pathway
